Organism: Brassica rapa
Source: PlantRegMap
Method: promoter motif matches that lie in conserved elements or pass the FunTFBS conservation filter

Targets with a functional binding site (FunTFBS) (95):
LOC103829191, LOC103829495, LOC103830785, LOC103830928, LOC103831354, LOC103831660, LOC103831766, LOC103833095, LOC103833108, LOC103834300, LOC103834356, LOC103834617, LOC103834638, LOC103835017, LOC103835093, LOC103835099, LOC103835121, LOC103835798, LOC103836120, LOC103836454, LOC103837020, LOC103837560, LOC103837835, LOC103838481, LOC103838632,
LOC103839343, LOC103839834, LOC103840450, LOC103841906, LOC103842586, LOC103843098, LOC103843274, LOC103843275, LOC103843643, LOC103845795, LOC103847186, LOC103847366, LOC103848261, LOC103848348, LOC103848377, LOC103850562, LOC103850947, LOC103851224, LOC103851953, LOC103852251, LOC103852977, LOC103852989, LOC103853074, LOC103853509, LOC103854192,
LOC103854194, LOC103854322, LOC103854759, LOC103854974, LOC103855147, LOC103855405, LOC103855858, LOC103856383, LOC103856950, LOC103857566, LOC103857749, LOC103857948, LOC103858409, LOC103859561, LOC103859692, LOC103860770, LOC103861633, LOC103861893, LOC103862044, LOC103862455, LOC103864360, LOC103864447, LOC103865923, LOC103866105, LOC103866706,
LOC103867012, LOC103867134, LOC103867359, LOC103867633, LOC103867693, LOC103868084, LOC103868731, LOC103869599, LOC103869702, LOC103869724, LOC103869817, LOC103869866, LOC103870173, LOC103871205, LOC103871309, LOC103871311, LOC103873603, LOC103874005, LOC103874081, LOC103874884

Targets with a motif in a conserved element (383):
LOC103827664, LOC103827757, LOC103827891, LOC103828302, LOC103828315, LOC103829268, LOC103829402, LOC103829448, LOC103830069, LOC103830079, LOC103830395, LOC103830398, LOC103830465, LOC103830492, LOC103830643, LOC103830712, LOC103830838, LOC103830948, LOC103831131, LOC103831268, LOC103831345, LOC103831429, LOC103831443, LOC103831556, LOC103831575,
LOC103831819, LOC103831914, LOC103832103, LOC103832270, LOC103832625, LOC103833473, LOC103833686, LOC103834032, LOC103834060, LOC103834278, LOC103834366, LOC103834424, LOC103834428, LOC103834439, LOC103834500, LOC103834513, LOC103834524, LOC103834621, LOC103834636, LOC103834729, LOC103834856, LOC103835039, LOC103835057, LOC103835208, LOC103835209,
LOC103835394, LOC103835395, LOC103835399, LOC103835522, LOC103835592, LOC103835661, LOC103835804, LOC103835873, LOC103836117, LOC103836228, LOC103836310, LOC103836470, LOC103836471, LOC103836866, LOC103837104, LOC103837198, LOC103837281, LOC103837674, LOC103837753, LOC103837779, LOC103837780, LOC103837806, LOC103838013, LOC103838019, LOC103838355,
LOC103838535, LOC103838590, LOC103838596, LOC103838949, LOC103839159, LOC103839355, LOC103839383, LOC103839543, LOC103839643, LOC103839749, LOC103840303, LOC103840304, LOC103840315, LOC103840684, LOC103840713, LOC103840727, LOC103840750, LOC103841005, LOC103841408, LOC103841431, LOC103841448, LOC103841544, LOC103841721, LOC103841735, LOC103841818,
LOC103841830, LOC103841891, LOC103841925, LOC103841927, LOC103841957, LOC103842087, LOC103842108, LOC103842181, LOC103842259, LOC103842300, LOC103842352, LOC103842414, LOC103842419, LOC103842494, LOC103842496, LOC103842507, LOC103842534, LOC103842724, LOC103842892, LOC103842971, LOC103843195, LOC103843262, LOC103843495, LOC103843500, LOC103843559,
LOC103843605, LOC103843711, LOC103843727, LOC103843790, LOC103843988, LOC103844156, LOC103844468, LOC103844469, LOC103844542, LOC103844545, LOC103844578, LOC103844946, LOC103845010, LOC103845077, LOC103845261, LOC103845381, LOC103845749, LOC103845840, LOC103845856, LOC103845934, LOC103846109, LOC103846364, LOC103846420, LOC103846423, LOC103846428,
LOC103846462, LOC103846468, LOC103846556, LOC103846604, LOC103846739, LOC103846740, LOC103847369, LOC103847541, LOC103847562, LOC103848105, LOC103848506, LOC103848566, LOC103848941, LOC103849739, LOC103849902, LOC103850125, LOC103850220, LOC103850344, LOC103850348, LOC103850507, LOC103850532, LOC103850721, LOC103850760, LOC103850761, LOC103850845,
LOC103850962, LOC103851135, LOC103851137, LOC103851161, LOC103851190, LOC103851234, LOC103851236, LOC103851365, LOC103851453, LOC103851473, LOC103851475, LOC103851612, LOC103851667, LOC103851748, LOC103851863, LOC103851944, LOC103851952, LOC103852192, LOC103852477, LOC103852534, LOC103852615, LOC103852896, LOC103852912, LOC103853094, LOC103853204,
LOC103853206, LOC103853336, LOC103853384, LOC103853407, LOC103854038, LOC103854168, LOC103854328, LOC103854420, LOC103854573, LOC103854666, LOC103854729, LOC103854754, LOC103854834, LOC103855065, LOC103855122, LOC103855174, LOC103855261, LOC103855416, LOC103855418, LOC103855419, LOC103855704, LOC103855817, LOC103855818, LOC103855956, LOC103855997,
LOC103856043, LOC103856287, LOC103856410, LOC103856830, LOC103856835, LOC103856987, LOC103857060, LOC103857387, LOC103857455, LOC103857609, LOC103857779, LOC103857821, LOC103857907, LOC103857914, LOC103858026, LOC103858027, LOC103858336, LOC103858350, LOC103858463, LOC103858647, LOC103858708, LOC103858747, LOC103859093, LOC103859163, LOC103859223,
LOC103859298, LOC103859357, LOC103859390, LOC103859450, LOC103859818, LOC103860137, LOC103860141, LOC103860146, LOC103860157, LOC103860159, LOC103860173, LOC103860465, LOC103860629, LOC103860832, LOC103860892, LOC103861002, LOC103861187, LOC103861446, LOC103861501, LOC103861519, LOC103861797, LOC103861834, LOC103861846, LOC103861991, LOC103862342,
LOC103862401, LOC103862408, LOC103862435, LOC103862468, LOC103862470, LOC103862647, LOC103862831, LOC103862876, LOC103862975, LOC103863015, LOC103863107, LOC103863108, LOC103863116, LOC103863555, LOC103863936, LOC103864017, LOC103864520, LOC103864780, LOC103864834, LOC103865253, LOC103865254, LOC103865474, LOC103865509, LOC103865689, LOC103865774,
LOC103865998, LOC103866236, LOC103866410, LOC103866412, LOC103866448, LOC103866481, LOC103866495, LOC103866557, LOC103866680, LOC103866744, LOC103866932, LOC103866938, LOC103867173, LOC103867232, LOC103867318, LOC103867322, LOC103867463, LOC103867625, LOC103867815, LOC103867960, LOC103867969, LOC103868111, LOC103868397, LOC103868477, LOC103868491,
LOC103869135, LOC103869449, LOC103869510, LOC103869538, LOC103869615, LOC103869925, LOC103870071, LOC103870266, LOC103870408, LOC103870409, LOC103870476, LOC103870512, LOC103870622, LOC103870817, LOC103870939, LOC103871106, LOC103871196, LOC103871341, LOC103871576, LOC103871795, LOC103871823, LOC103872008, LOC103872009, LOC103872124, LOC103872134,
LOC103872176, LOC103872372, LOC103872387, LOC103872971, LOC103873019, LOC103873051, LOC103873400, LOC103873785, LOC103873962, LOC103874105, LOC103874113, LOC103874142, LOC103874175, LOC103874432, LOC103874443, LOC103874627, LOC103874642, LOC103874692, LOC103874980, LOC103875031, LOC103875076, LOC103875147, LOC103875270, LOC103875439, TRNAC-GCA,
TRNAF-GAA, TRNAI-AAU, TRNAK-CUU, TRNAM-CAU, TRNAP-CGG, TRNAR-UCU, TRNAV-CAC, TRNAW-CCA

Regulon: LOC103841667 targets
Product: protein CUP-SHAPED COTYLEDON 1
